Tryptophan metabolism in Uncinocarpus reesii (strain UAMH 1704)
Subsystem of Path2Models BMID000000141823, a genome-scale metabolic model of Uncinocarpus reesii (strain UAMH 1704). It holds 33 reactions and 27 genes.
The model assigns no subsystems; reactions are grouped by the KEGG pathway of their KEGG reaction, so a group may be only a fragment of its pathway. Arrows are two-way because the pipeline did not curate directions.

1. (S)-3-Hydroxybutanoyl-CoA hydro-lyase (MNXR1863_i), EC 4.2.1.-, 4.2.1.116, 4.2.1.17, 4.2.1.55
   H2O + crotonoyl-CoA(4-) ⇌ (S)-3-hydroxybutanoyl-CoA(4-)  (intracellular)
   Genes: UREG_01583
   KEGG R03026

2. (S)-3-Hydroxybutanoyl-CoA:NAD+ oxidoreductase (MNXR2899_i), EC 1.1.1.157, 1.1.1.211, 1.1.1.35
   H(+) + NADH(2-) + acetoacetyl-CoA(4-) ⇌ (S)-3-hydroxybutanoyl-CoA(4-) + NAD(+)  (intracellular)
   Genes: UREG_02628
   KEGG R01975

3. 2-oxoadipate dehydrogenase complex (MNXR103_i), EC 1.2.1.52, 1.2.4.2, 1.8.1.4, 2.3.1.61
   CoA + 2-oxoadipate(2-) + NAD(+) ⇌ NADH(2-) + CO(2) + glutaryl-CoA(5-)  (intracellular)
   Genes: UREG_05316
   KEGG R01933

4. Glutaryl-CoA:(acceptor) 2,3-oxidoreductase (decarboxylating) (MNXR58248_i), EC 1.3.8.6, 1.3.99.7
   CO(2) + crotonoyl-CoA(4-) + a reduced electron-transfer flavoprotein ⇌ Electron-transferring flavoprotein + glutaryl-CoA(5-)  (intracellular)
   Genes: UREG_00537
   KEGG R02488

5. 5-Hydroxykynurenamine decarboxy-lyase (MNXR279_i), EC 4.1.1.28
   H(+) + 5-hydroxy-L-kynurenine ⇌ CO(2) + 5-hydroxykynurenamine  (intracellular)
   Genes: UREG_02527
   KEGG R04909

6. 5-Hydroxykynurenamine:oxygen oxidoreductase(deaminating)(flavin-containing) (MNXR280_i), EC 1.4.3.4
   H2O + 5-hydroxykynurenamine + dioxygen ⇌ NH4(+) + H2O + hydrogen peroxide + quinoline-4,6-diol  (intracellular)
   Genes: UREG_02130 or UREG_06244
   KEGG R04908

7. 3-Hydroxykynurenamine:oxygen oxidoreductase(deaminating)(flavin-containing) (MNXR54910_i), EC 1.4.3.4
   dioxygen + 3-Hydroxykynurenamine ⇌ NH4(+) + hydrogen peroxide + quinoline-4,8-diol  (intracellular)
   Genes: UREG_02130 or UREG_06244
   KEGG R04907

8. 5-Hydroxytryptamine:oxygen oxidoreductase(deaminating)(flavin-containing) (MNXR276_i), EC 1.4.3.21, 1.4.3.22, 1.4.3.4
   H(+) + H2O + serotonin + dioxygen ⇌ H(+) + (5-hydroxyindol-3-yl)acetaldehyde + NH4(+) + hydrogen peroxide  (intracellular)
   Genes: UREG_02130 or UREG_06244
   KEGG R02908

9. 5-Hydroxyindoleacetaldehyde:NAD+ oxidoreductase (MNXR275_i), EC 1.2.1.3
   2 H(+) + NADH(2-) + (5-hydroxyindol-3-yl)acetate ⇌ (5-hydroxyindol-3-yl)acetaldehyde + H2O + NAD(+)  (intracellular)
   Genes: UREG_04597 or UREG_04722
   KEGG R04903

10. 5-hydroxyindoleacetaldehyde:oxygen oxidoreductase (MNXR274_i), EC 1.2.3.1
   H(+) + (5-hydroxyindol-3-yl)acetate + hydrogen peroxide ⇌ (5-hydroxyindol-3-yl)acetaldehyde + H2O + dioxygen  (intracellular)
   Genes: UREG_04597 or UREG_04722
   KEGG R04904

11. R02670 (MNXR46091_i), EC 1.11.1.21, 1.11.1.6
   2 H(+) + 2 hydrogen peroxide + 2 superoxide + Cinnavalininate ⇌ 2 3-hydroxyanthranilate + 4 dioxygen  (intracellular)
   Genes: UREG_01586 or UREG_03559 or UREG_04833
   KEGG R02670

12. 3-Hydroxy-L-kynurenine hydrolase (MNXR2978_i), EC 3.7.1.3
   H2O + 3-hydroxy-L-kynurenine zwitterion ⇌ H(+) + L-alanine zwitterion + 3-hydroxyanthranilate  (intracellular)
   Genes: UREG_01602
   KEGG R02668

13. Formylkynurenine hydrolase (MNXR3226_i), EC 3.7.1.3
   H(+) + N-formylanthranilate + L-alanine zwitterion ⇌ N-formyl-L-kynurenine zwitterion + H2O  (intracellular)
   Genes: UREG_01602
   KEGG R03936

14. L-tryptophan:oxygen 2,3-oxidoreductase (decyclizing) (MNXR5138_i), EC 1.13.11.11, 1.13.11.52
   dioxygen + L-tryptophan zwitterion ⇌ N-formyl-L-kynurenine zwitterion  (intracellular)
   Genes: UREG_00231 or UREG_02134
   KEGG R00678

15. L-Kynurenine hydrolase (MNXR3184_i), EC 3.7.1.3
   H2O + L-kynurenine zwitterion ⇌ H(+) + anthranilate + L-alanine zwitterion  (intracellular)
   Genes: UREG_01602
   KEGG R00987

16. RXN-10139.c (MNXR20867_i), EC 2.6.1.-, 2.6.1.99
   pyruvate + L-tryptophan zwitterion ⇌ 3-(indol-3-yl)pyruvate + L-alanine zwitterion  (intracellular)
   Genes: UREG_01826
   KEGG R10180

17. L-Tryptophan:2-oxoglutarate aminotransferase (MNXR32513_i), EC 2.6.1.27
   2-oxoglutarate + L-tryptophan zwitterion ⇌ 3-(indol-3-yl)pyruvate + L-glutamate  (intracellular)
   Genes: UREG_01826
   KEGG R00684

18. 5-Hydroxy-L-tryptophan:2-oxoglutarate aminotransferase (MNXR40902_i), EC 2.6.1.27
   2-oxoglutarate + 5-hydroxy-L-tryptophan zwitterion ⇌ L-glutamate + 5-Hydroxyindolepyruvate  (intracellular)
   Genes: UREG_01826
   KEGG R02700

19. 3-Hydroxy-L-kynurenine:2-oxoglutarate aminotransferase (MNXR30479_i), EC 2.6.1.7
   2-oxoglutarate + 3-hydroxy-L-kynurenine zwitterion ⇌ 4-(2-amino-3-hydroxyphenyl)-2,4-dioxobutanoate + L-glutamate  (intracellular)
   Genes: UREG_05097
   KEGG R04171

20. L-Kynurenine:2-oxoglutarate aminotransferase (MNXR31773_i), EC 2.6.1.7
   2-oxoglutarate + L-kynurenine zwitterion ⇌ 4-(2-aminophenyl)-2,4-dioxobutanoate + L-glutamate  (intracellular)
   Genes: UREG_05097
   KEGG R01956

21. L-Tryptophan:oxygen oxidoreductase (deaminating) (MNXR6120_i), EC 1.4.3.2
   H2O + dioxygen + L-tryptophan zwitterion ⇌ NH4(+) + hydrogen peroxide + 3-(indol-3-yl)pyruvate  (intracellular)
   Genes: UREG_01826
   KEGG R00677

22. Tryptamine:oxygen oxidoreductase(deaminating) (MNXR5148_i), EC 1.4.3.21, 1.4.3.22, 1.4.3.4
   H(+) + H2O + dioxygen + tryptaminium ⇌ H(+) + NH4(+) + hydrogen peroxide + indole-3-acetaldehyde  (intracellular)
   Genes: UREG_02130 or UREG_06244
   KEGG R02173

23. Indole-3-acetaldehyde:NAD+ oxidoreductase (MNXR654_i), EC 1.2.1.3
   H2O + indole-3-acetaldehyde + NAD(+) ⇌ 2 H(+) + NADH(2-) + indole-3-acetate  (intracellular)
   Genes: UREG_04597 or UREG_04722
   KEGG R02678

24. Indole-3-acetamide amidohydrolase (MNXR55042_i), EC 3.5.1.4
   H2O + indole-3-acetamide ⇌ NH4(+) + indole-3-acetate  (intracellular)
   Genes: UREG_01098 or UREG_04636 or UREG_06821 or UREG_07874
   KEGG R03096

25. 3-Indoleacetonitrile aminohydrolase (MNXR3912_i), EC 3.5.5.1
   H(+) + indole-3-acetonitrile + 2 H2O ⇌ H(+) + NH4(+) + indole-3-acetate  (intracellular)
   Genes: UREG_03497
   KEGG R03093

26. melatonin:oxygen 2,3-dioxygenase (indole-decyclizing) (MNXR3477_i), EC 1.13.11.42, 1.13.11.52
   melatonin + dioxygen ⇌ N1-acetyl-N2-formyl-5-methoxykynuramine  (intracellular)
   Genes: UREG_00231 or UREG_02134
   KEGG R03628

27. substrate,reduced-flaboprotein:oxygen oxidoreductase (RH-hydroxylating or -epoxidizing) (MNXR21194_i), EC 1.14.14.1
   H2O + an oxidized flavoprotein + 6-hydroxymelatonin ⇌ melatonin + a reduced flavoprotein + dioxygen  (intracellular)
   Genes: UREG_00550 or UREG_04911
   KEGG R03629

28. 5-hydroxytryptamine:oxygen 2,3-dioxygenase (indole-decyclizing) (MNXR32429_i), EC 1.13.11.42, 1.13.11.52
   Formyl-5-hydroxykynurenamine ⇌ serotonin + dioxygen  (intracellular)
   Genes: UREG_00231 or UREG_02134
   KEGG R02909

29. 5-hydroxy-L-tryptophan:oxygen 2,3-dioxygenase (indole-decyclizing) (MNXR277_i), EC 1.13.11.42, 1.13.11.52
   dioxygen + 5-hydroxy-L-tryptophan zwitterion ⇌ 5-hydroxy-N-formylkynurenine  (intracellular)
   Genes: UREG_00231 or UREG_02134
   KEGG R02702

30. L-Kynurenine,NADPH:oxygen oxidoreductase (3-hydroxylating) (MNXR3185_i), EC 1.14.13.9
   H2O + NADP(+) + 3-hydroxy-L-kynurenine zwitterion ⇌ H(+) + L-kynurenine zwitterion + dioxygen + NADPH  (intracellular)
   Genes: UREG_02310
   KEGG R01960

31. 5-Hydroxy-L-tryptophan decarboxy-lyase (MNXR272_i), EC 4.1.1.28
   H(+) + 5-hydroxy-L-tryptophan zwitterion ⇌ CO(2) + serotonin  (intracellular)
   Genes: UREG_02527
   KEGG R02701

32. L-Tryptophan decarboxy-lyase (MNXR3344_i), EC 4.1.1.28
   H(+) + L-tryptophan zwitterion ⇌ CO(2) + tryptaminium  (intracellular)
   Genes: UREG_02527
   KEGG R00685

33. Acetyl-CoA:acetyl-CoA C-acetyltransferase (MNXR341_i), EC 2.3.1.16, 2.3.1.9
   CoA + acetoacetyl-CoA(4-) ⇌ 2 acetyl-CoA(4-)  (intracellular)
   Genes: UREG_01473 or UREG_02971
   KEGG R00238

Genes: UREG_01583, UREG_01473, UREG_02971, UREG_00537, UREG_01586, UREG_03559, UREG_04833, UREG_00231, UREG_02134, UREG_01826, UREG_00550, UREG_04911, UREG_02130, UREG_06244, UREG_02527, UREG_05316, UREG_01602, UREG_02310, UREG_05097, UREG_04597, UREG_04722, UREG_01098, UREG_04636, UREG_06821, UREG_07874, UREG_03497, UREG_02628